Organism: Panicum hallii
Source: MapMan bin assignment (PLAZA 5.0)

Genes assigned to this bin (6):
Pahal.9G109000, Pahal.1G071100, Pahal.3G047200, Pahal.7G191300, Pahal.7G012400, Pahal.8G052200

MapMan bin: Chromatin organisation > nucleosome remodeling > SWI/SNF chromatin remodeling complexes > core modules > component SWI3
Identifier: 12.4.1.1.2
Parent bin: Chromatin organisation > nucleosome remodeling > SWI/SNF chromatin remodeling complexes > core modules
